Organism: Lactiplantibacillus plantarum ZJ316, genome GCF_000338115.2 (Bacilli); 8 of 12 orthologous groups of one pathway present.

- ribA, GTP cyclohydrolase II (COG0807; EC 3.5.4.25): ZJ316_RS07145 (WP_015380226.1, 404 aa)
- RibD1, Diaminohydroxyphosphoribosylaminopyrimidine deaminase (COG0117; EC 3.5.4.26): ZJ316_RS07135 (WP_003644273.1, 355 aa)
- RibD2, 5-amino-6-(5-phosphoribosylamino)uracil reductase (COG1985; EC 1.1.1.193): ZJ316_RS07135 (WP_003644273.1, 355 aa)
- RibB, 3,4-dihydroxy-2-butanone 4-phosphate synthase (COG0108; EC 4.1.99.12): ZJ316_RS07145 (WP_015380226.1, 404 aa)
- RibE, 6,7-dimethyl-8-ribityllumazine synthase (COG0054; EC 2.5.1.78): ZJ316_RS07150 (WP_003640238.1, 159 aa)
- RibC, Riboflavin synthase (COG0307; EC 2.5.1.9): ZJ316_RS07140 (WP_003640236.1, 200 aa)
- RibF1, FAD synthase (COG0196; EC 2.7.7.2): ZJ316_RS04345 (WP_003644002.1, 282 aa), ZJ316_RS09505 (WP_003645969.1, 333 aa)
- RibL, FAD synthase (COG0615; EC 2.7.7.2): ZJ316_RS02225 (WP_003646390.1, 134 aa), ZJ316_RS05825 (WP_015380060.1, 131 aa), ZJ316_RS06105 (WP_003643222.1, 132 aa), ZJ316_RS15250 (WP_020923888.1, 127 aa)
Not found in this genome: gch3 (COG2429), ArfB (COG1402), RibCA (COG1731), RifK (COG1339)

Pathway or system: Riboflavin/FAD biosynthesis.
